# Polyamine metabolism > putrescine biosynthesis > plastidial/nuclear pathway > arginine decarboxylase

Organism: Chara braunii
Source: MapMan bin assignment (PLAZA 5.0)

Genes assigned to this bin (1):
- CBR_g48280

Identifier: 8.1.1.1
Parent bin: Polyamine metabolism > putrescine biosynthesis > plastidial/nuclear pathway
